# Nucleotide metabolism > pyrimidines > de novo biosynthesis > carbamoyl phosphate synthetase heterodimer > small subunit

Organism: Salvia bowleyana
Source: MapMan bin assignment (PLAZA 5.0)

Genes assigned to this bin (2):
- SalBow5G2472
- SalBow5G4447

Identifier: 6.2.1.1.2
Parent bin: Nucleotide metabolism > pyrimidines > de novo biosynthesis > carbamoyl phosphate synthetase heterodimer
